Pathway: Peroxisome - Natronomonas halophila
KEGG pathway nho04146
Organism: Natronomonas halophila (Prokaryotes > Archaea > Methanobacteriota > Natronomonas)
The steps and any description are KEGG's general ones. This genome's genes are matched to them by orthology.
Only part of this genome's gene assignments is listed here.
Class: Cellular Processes > Transport and catabolism

## Genes
icd (HWV23_01205): isocitrate dehydrogenase (NADP(+)) [K00031; EC 1.1.1.42]
mvk (HWV23_00005): mevalonate kinase [K00869; EC 2.7.1.36]
HWV23_02200: CoA transferase [K01796; EC 5.1.99.4]
HWV23_00375: AMP-binding protein [K01897; EC 6.2.1.3]
HWV23_00460: AMP-binding protein [K01897; EC 6.2.1.3]
HWV23_15995: long-chain fatty acid--CoA ligase [K01897; EC 6.2.1.3]
